Organism: Trifolium pratense
Source: MapMan bin assignment (PLAZA 5.0)

Genes assigned to this bin (2):
- TPR.G19242
- TPR.G36973

MapMan bin: Protein biosynthesis > ribosome biogenesis > small ribosomal subunit (SSU) > SSU proteome > component RPS2
Identifier: 17.1.3.1.2
Parent bin: Protein biosynthesis > ribosome biogenesis > small ribosomal subunit (SSU) > SSU proteome
